Organism: Phnomibacter ginsenosidimutans. Proteins placed by automatic annotation (unreviewed entries).

Sub-pathway: AMP from ADP
Step 1 of 1: adenylate kinase (EC 2.7.4.3). Genes: adk (GLV81_01775, A0A6I6GPH9)
  AMP + ATP = 2 ADP [RHEA:12973]

Pathway: AMP biosynthesis via salvage pathway (purine metabolism) in Phnomibacter ginsenosidimutans.
